# O-Antigen nucleotide sugar biosynthesis - Oxalobacter vibrioformis
KEGG pathway ovb00541
Organism: Oxalobacter vibrioformis (Prokaryotes > Bacteria > Betaproteobacteria > Oxalobacter)
Projected from a reference pathway through KEGG orthologs, so not all of it need apply to this organism.
Only part of this genome's gene assignments is listed here.
Class: Metabolism > Glycan biosynthesis and metabolism

## CMP-KDO biosynthesis, ribulose-5P => CMP-KDO (module M00063, complete in this genome)
Step 1: D-Ribulose 5-phosphate <=> D-Arabinose 5-phosphate. D-Arabinose 5-phosphate <=> D-Ribulose 5-phosphate (R01530, EC 5.3.1.13). Catalysed by arabinose-5-phosphate isomerase: NB640_04190.
Step 2: D-Arabinose 5-phosphate => 3-Deoxy-D-manno-octulosonate 8-phosphate. 3-Deoxy-D-manno-octulosonate 8-phosphate + Orthophosphate <=> Phosphoenolpyruvate + D-Arabinose 5-phosphate + H2O (R03254, EC 2.5.1.55). Catalysed by 2-dehydro-3-deoxyphosphooctonate aldolase (KDO 8-P synthase): kdsA (NB640_12250).
Step 3: 3-Deoxy-D-manno-octulosonate 8-phosphate => 3-Deoxy-D-manno-octulosonate. 3-Deoxy-D-manno-octulosonate 8-phosphate + H2O <=> 3-Deoxy-D-manno-octulosonate + Orthophosphate (R03350, EC 3.1.3.45). Catalysed by 3-deoxy-D-manno-octulosonate 8-phosphate phosphatase (KDO 8-P phosphatase): NB640_04195.
Step 4: 3-Deoxy-D-manno-octulosonate => CMP-3-deoxy-D-manno-octulosonate. CTP + 3-Deoxy-D-manno-octulosonate <=> Diphosphate + CMP-3-deoxy-D-manno-octulosonate (R03351, EC 2.7.7.38). Catalysed by 3-deoxy-manno-octulosonate cytidylyltransferase (CMP-KDO synthetase): kdsB (NB640_08085).

## GDP-L-Fuc biosynthesis, GDP-Man => GDP-L-Fuc (module M01016, complete in this genome)
Step 1: GDP-mannose => GDP-4-dehydro-6-deoxy-D-mannose. GDP-mannose <=> GDP-4-dehydro-6-deoxy-D-mannose + H2O (R00888, EC 4.2.1.47). Catalysed by GDPmannose 4,6-dehydratase: gmd (NB640_07340).
Step 2: GDP-4-dehydro-6-deoxy-D-mannose => GDP-L-fucose. GDP-L-fucose + NADP+ <=> GDP-4-dehydro-6-deoxy-D-mannose + NADPH + H+ (R05692, EC 1.1.1.271). Catalysed by GDP-L-fucose synthase: NB640_07335.

## ADP-LDmanHep biosynthesis, sedoheptulose-7P => ADP-LDmanHep (module M00064, partly present)
Step 1: Sedoheptulose 7-phosphate <=> D-glycero-beta-D-manno-Heptose 7-phosphate (R05645, EC 5.3.1.28). Catalysed by D-sedoheptulose 7-phosphate isomerase: NB640_07265.
Step 2: D-glycero-beta-D-manno-Heptose 7-phosphate => D-glycero-beta-D-manno-Heptose 1,7-bisphosphate. ATP + D-glycero-beta-D-manno-Heptose 7-phosphate <=> ADP + D-glycero-beta-D-manno-Heptose 1,7-bisphosphate (R05646, EC 2.7.1.167). Catalysed by D-glycero-beta-D-manno-heptose-7-phosphate kinase: rfaE1 (NB640_05595).
Step 3: D-glycero-beta-D-manno-Heptose 1,7-bisphosphate => D-glycero-beta-D-manno-Heptose 1-phosphate. D-glycero-beta-D-manno-Heptose 1,7-bisphosphate + H2O <=> D-glycero-beta-D-manno-Heptose 1-phosphate + Orthophosphate (R05647, EC 3.1.3.82). Catalysed by D-glycero-D-manno-heptose 1,7-bisphosphate phosphatase: gmhB (NB640_03255).
Step 4: D-glycero-beta-D-manno-Heptose 1-phosphate => ADP-D-glycero-beta-D-manno-heptose. ATP + D-glycero-beta-D-manno-Heptose 1-phosphate <=> Diphosphate + ADP-D-glycero-beta-D-manno-heptose (R05644, EC 2.7.7.70). Catalysed by D-glycero-beta-D-manno-heptose 1-phosphate adenylyltransferase: NB640_05995.
Step 5: ADP-D-glycero-beta-D-manno-heptose => ADP-L-glycero-beta-D-manno-heptose. Reaction R05176.

## GDP-DDmanHep biosynthesis, sedoheptulose-7P => GDP-DDmanHep (module M01028, partly present)
Step 1: Sedoheptulose 7-phosphate <=> D-glycero-alpha-D-manno-Heptose 7-phosphate (R09769, EC 5.3.1.28). Catalysed by D-sedoheptulose 7-phosphate isomerase: NB640_07265.
Step 2: D-glycero-alpha-D-manno-Heptose 7-phosphate => D-glycero-alpha-D-manno-Heptose 1,7-bisphosphate. Reaction R09770.
Step 3: D-glycero-alpha-D-manno-Heptose 1,7-bisphosphate => D-glycero-alpha-D-manno-Heptose 1-phosphate. D-glycero-alpha-D-manno-Heptose 1,7-bisphosphate + H2O <=> D-glycero-alpha-D-manno-Heptose 1-phosphate + Orthophosphate (R09771, EC 3.1.3.83). Catalysed by D-glycero-D-manno-heptose 1,7-bisphosphate phosphatase: gmhB.
Step 4: D-glycero-alpha-D-manno-Heptose 1-phosphate => GDP-D-glycero-alpha-D-manno-heptose. Reaction R09772.

## Further reactions
* UDP-glucose => UDP-glucuronate. UDP-glucose + H2O + 2 NAD+ <=> UDP-glucuronate + 2 NADH + 2 H+ (R00286, EC 1.1.1.22). Catalysed by UDPglucose 6-dehydrogenase: NB640_02690, NB640_07345.
* dTDP-4-oxo-6-deoxy-D-glucose <=> dTDP-4-dehydro-beta-L-rhamnose (R06514, EC 5.1.3.13). Catalysed by dTDP-4-dehydrorhamnose 3,5-epimerase: rfbC (NB640_00710).
* dTDP-4-dehydro-beta-L-rhamnose => dTDP-L-rhamnose. dTDP-L-rhamnose + NADP+ <=> dTDP-4-dehydro-beta-L-rhamnose + NADPH + H+ (R02777, EC 1.1.1.133). Catalysed by dTDP-4-dehydrorhamnose reductase: rfbD (NB640_07225).
* D-Mannose 1-phosphate <=> GDP-mannose. GTP + D-Mannose 1-phosphate <=> Diphosphate + GDP-mannose (R00885, EC 2.7.7.13). Catalysed by mannose-1-phosphate guanylyltransferase / mannose-6-phosphate isomerase: NB640_07330.
* D-Glucose 1-phosphate <=> UDP-glucose. UTP + D-Glucose 1-phosphate <=> Diphosphate + UDP-glucose (R00289, EC 2.7.7.9). Catalysed by UTP--glucose-1-phosphate uridylyltransferase: galU (NB640_02855).
* N-Acetyl-alpha-D-glucosamine 1-phosphate => UDP-N-acetyl-alpha-D-glucosamine. UTP + N-Acetyl-alpha-D-glucosamine 1-phosphate <=> Diphosphate + UDP-N-acetyl-alpha-D-glucosamine (R00416, EC 2.7.7.23). Catalysed by bifunctional UDP-N-acetylglucosamine pyrophosphorylase / glucosamine-1-phosphate N-acetyltransferase: glmU (NB640_06025).

## Modules complete in this genome
* CMP-KDO biosynthesis, ribulose-5P => CMP-KDO (M00063)
* GDP-L-Fuc biosynthesis, GDP-Man => GDP-L-Fuc (M01016)
